Organism: Guptibacillus hwajinpoensis. Proteins placed by automatic annotation (unreviewed entries).

Other members. Genes: AB986_11690 (A0A0J6CX26)

Pathway: butanoate metabolism (lipid metabolism) in Guptibacillus hwajinpoensis.
